A KEGG organism pathway
Organism: Chitinophaga oryzae (Prokaryotes > Bacteria > Bacteroidota > Chitinophaga)
Derived from the reference map by orthology, which does not show that the pathway is active here.

Interactions and regulation (reference wiring, genes placed by orthology)
- Key: -> activation, -| inhibition, => induced expression, =| repressed expression, --- binding, -+- dissociation, ..> indirect effect, -/- lost interaction, ... state change.
- Orthophosphate is linked to HF329_22830 [phoR]/HF329_29545 [phoR] (relation type not given)
- HF329_22830 [phoR]/HF329_29545 [phoR] -> HF329_25695 [phoB1]/HF329_22825 [phoB1] (phosphorylation)
- HF329_25695 [phoB1]/HF329_22825 [phoB1] => HF329_02385 [ALP]/HF329_14405 [ALP]/HF329_14885 [ALP]
- Potassium cation -> HF329_26140 [kdpD]
- HF329_28895 [ssrB] => HF329_28895 [ssrB]

Genes
- HF329_22830: sensor histidine kinase [K07636; EC 2.7.13.3]
- HF329_29545: HAMP domain-containing histidine kinase [K07636; EC 2.7.13.3]
- HF329_25695: response regulator transcription factor [K07658]
- HF329_22825: response regulator transcription factor [K07658]
- HF329_02385: alkaline phosphatase [K01077; EC 3.1.3.1]
- HF329_14405: alkaline phosphatase [K01077; EC 3.1.3.1]
- HF329_14885: alkaline phosphatase [K01077; EC 3.1.3.1]
- HF329_09235: phosphatase PAP2 family protein [K09474; EC 3.1.3.2]
- HF329_26930: PDZ domain-containing protein [K04771; EC 3.4.21.107]
- HF329_31870: efflux RND transporter periplasmic adaptor subunit [K18321]
- HF329_05760: efflux RND transporter periplasmic adaptor subunit [K07798]
- HF329_05765: efflux RND transporter periplasmic adaptor subunit [K07798]
- HF329_05775: efflux RND transporter permease subunit [K07787]
- HF329_26140: sensor protein KdpD [K07646; EC 2.7.13.3]
- kdpA (HF329_26120): potassium-transporting ATPase subunit KdpA [K01546]
- kdpB (HF329_26125): potassium-transporting ATPase subunit KdpB [K01547; EC 7.2.2.6]
- HF329_26130: K(+)-transporting ATPase subunit C [K01548]
- HF329_24865: COX15/CtaA family protein [K02259; EC 1.17.99.9]
- dnaA (HF329_28540): chromosomal replication initiator protein DnaA [K02313]
- HF329_21705: lysylphosphatidylglycerol synthetase family protein [K14205; EC 2.3.2.3]
- HF329_32125: M15 family metallopeptidase [K08641; EC 3.4.13.22]
- HF329_03460: lantibiotic dehydratase [K20483; EC 3.13.2.4]
- HF329_14570: lantibiotic dehydratase [K20483; EC 3.13.2.4]
- HF329_03480: lanthionine synthetase C family protein [K20484; EC 3.13.2.4]
- HF329_14575: hypothetical protein [K20484; EC 3.13.2.4]
- HF329_17130: lanthionine synthetase C family protein [K20484; EC 3.13.2.4]
- HF329_06140: hypothetical protein [K07675; EC 2.7.13.3]
- HF329_13025: hypothetical protein [K07675; EC 2.7.13.3]
- HF329_31060: response regulator [K07687]
- HF329_13030: response regulator transcription factor [K07688]
- HF329_21830: fatty acid desaturase [K10255; EC 1.14.19.23, 1.14.19.45]
- HF329_20645: glutamine synthetase III [K01915; EC 6.3.1.2]
- HF329_24145: sigma-54-dependent Fis family transcriptional regulator [K07713]
- HF329_18485: acetyl-CoA C-acetyltransferase [K00626; EC 2.3.1.9]
- HF329_32650: acetyl-CoA C-acyltransferase [K00626; EC 2.3.1.9]
- rpoN (HF329_24835): RNA polymerase factor sigma-54 [K03092]
- HF329_22465: protein-glutamate O-methyltransferase CheR [K00575; EC 2.1.1.80]
- HF329_22460: chemotaxis protein CheB [K03412; EC 3.1.1.61, 3.5.1.44]
- HF329_28895: response regulator transcription factor [K14979]
- HF329_21210: Crp/Fnr family transcriptional regulator [K10914]
- glsA (HF329_29055): glutaminase A [K01425; EC 3.5.1.2]
- HF329_28415: c-type cytochrome [K08738]
- ccoN (HF329_25645): cytochrome-c oxidase, cbb3-type subunit I [K15862; EC 7.1.1.9]
- HF329_25635: c-type cytochrome [K00406]
- HF329_27495: cytochrome ubiquinol oxidase subunit I [K00425; EC 7.1.1.7]
- cydB (HF329_27490): cytochrome d ubiquinol oxidase subunit II [K00426; EC 7.1.1.7]
- HF329_26020: TolC family protein [K12340]
- HF329_01960: TolC family protein [K12340]
- HF329_05480: TolC family protein [K12340]
- HF329_07630: TolC family protein [K12340]
- HF329_23150: TolC family protein [K12340]
- HF329_23320: TolC family protein [K12340]
- HF329_24175: TolC family protein [K12340]
- HF329_27445: TolC family protein [K12340]
- HF329_04500: polysaccharide biosynthesis/export family protein [K01991]
- HF329_14030: polysaccharide export protein [K01991]
- HF329_14025: polysaccharide biosynthesis tyrosine autokinase [K16692; EC 2.7.10.3]
- HF329_04495: polysaccharide biosynthesis tyrosine autokinase [K16692; EC 2.7.10.3]
- wecB (HF329_14010): UDP-N-acetylglucosamine 2-epimerase (non-hydrolyzing) [K01791; EC 5.1.3.14]
- HF329_10865: glycoside hydrolase family 9 protein [K01179; EC 3.2.1.4]
- HF329_11555: cellulase family glycosylhydrolase [K01179; EC 3.2.1.4]
- HF329_14140: RNA polymerase sigma-70 factor [K23514]
- HF329_03385: RNA polymerase sigma-70 factor [K23514]
- HF329_16870: RNA polymerase sigma-70 factor [K23514]
- HF329_33050: RNA polymerase sigma-70 factor [K23514]
- HF329_15835: RNA polymerase sigma-70 factor [K23514]
- HF329_14525: RNA polymerase sigma-70 factor [K23514]
- HF329_08440: RNA polymerase sigma-70 factor [K23514]
- HF329_01565: RNA polymerase sigma-70 factor [K23514]
- HF329_05030: RNA polymerase sigma-70 factor [K23514]
- HF329_07490: RNA polymerase sigma-70 factor [K23514]
- HF329_15340: sigma-70 family RNA polymerase sigma factor [K23514]
- HF329_29810: sigma-70 family RNA polymerase sigma factor [K23514]
- HF329_05130: RNA polymerase sigma-70 factor [K23514]
- HF329_19455: RNA polymerase sigma-70 factor [K23514]
- HF329_27630: RNA polymerase sigma-70 factor [K23514]
- HF329_16365: RNA polymerase sigma-70 factor [K23514]
- HF329_18665: RNA polymerase sigma-70 factor [K23514]
- HF329_04360: RNA polymerase sigma-70 factor [K23514]
- HF329_29030: RNA polymerase sigma-70 factor [K23514]
- HF329_17605: RNA polymerase sigma-70 factor [K23514]
- HF329_05230: RNA polymerase sigma-70 factor [K23514]
- HF329_07910: RNA polymerase sigma-70 factor [K23514]
- HF329_01325: RNA polymerase sigma-70 factor [K23514]
- HF329_20045: RNA polymerase sigma-70 factor [K23514]
- HF329_14920: RNA polymerase sigma-70 factor [K23514]
- HF329_21400: RNA polymerase sigma-70 factor [K23514]
- HF329_10360: sigma-70 family RNA polymerase sigma factor [K23514]
- HF329_04685: RNA polymerase sigma-70 factor [K23514]
- HF329_11840: sigma-70 family RNA polymerase sigma factor [K23514]
- HF329_29155: RNA polymerase sigma-70 factor [K23514]
- HF329_14460: RNA polymerase sigma-70 factor [K23514]
- HF329_16820: RNA polymerase sigma-70 factor [K23514]
- HF329_04745: RNA polymerase sigma-70 factor [K23514]
- HF329_21185: RNA polymerase sigma-70 factor [K23514]
- HF329_07880: RNA polymerase sigma-70 factor [K23514]
- HF329_10990: RNA polymerase sigma-70 factor [K23514]
- HF329_17680: RNA polymerase sigma-70 factor [K23514]
- HF329_12795: RNA polymerase sigma-70 factor [K23514]
- HF329_06055: RNA polymerase sigma-70 factor [K23514]
- HF329_04670: RNA polymerase sigma-70 factor [K23514]
- HF329_19945: sigma-70 family RNA polymerase sigma factor [K23514]
- HF329_12165: sigma-70 family RNA polymerase sigma factor [K23514]
- HF329_15050: RNA polymerase sigma-70 factor [K23514]
- HF329_11170: RNA polymerase sigma-70 factor [K23514]
- HF329_21060: sigma-70 family RNA polymerase sigma factor [K23514]
- HF329_14905: sigma-70 family RNA polymerase sigma factor [K23514]
- HF329_10495: RNA polymerase sigma-70 factor [K23514]
- HF329_29285: RNA polymerase sigma-70 factor [K23514]
- HF329_20145: RNA polymerase sigma-70 factor [K23514]
- HF329_03340: RNA polymerase sigma-70 factor [K23514]
- HF329_01260: DUF4974 domain-containing protein [K07165]

This pathway is Two-component system - Chitinophaga oryzae.
KEGG pathway coy02020
Class: Environmental Information Processing > Signal transduction
